Protein lipoylation via exogenous pathway in Aeoliella mucimassa

Class: Protein modification. Proteins placed by automatic annotation (unreviewed entries).

Other members. Genes: lplA (Pan181_06890, A0A518AIF4)
